Path2Models BMID000000141944: Fluorobenzoate degradation
Organism: Magnaporthe oryzae (strain 70-15 / ATCC MYA-4617 / FGSC 8958)
2 reactions and 4 genes.
The model assigns no subsystems; reactions are grouped by the KEGG pathway of their KEGG reaction, so a group may be only a fragment of its pathway. Arrows are two-way because the pipeline did not curate directions.

reaction | equation | compartment | EC | gene rule | PMID
MNXR44384_i: 4-fluorocatechol:oxygen 1,2-oxidoreductase | 2 H(+) + 3-Fluoro-cis,cis-muconate <=> dioxygen + 4-Fluorocatechol | intracellular | 1.13.11.1 | MGG_03773 | -
MNXR60665_i: 4-fluoromuconolactone lactonohydrolase | H2O + 4-Fluoromuconolactone <=> 2 H(+) + maleylacetate + fluoride | intracellular | 3.1.1.45 | MGG_02570 or MGG_06957 or MGG_09427 | -

Genes: MGG_03773, MGG_02570, MGG_06957, MGG_09427